Organism: Spirodela polyrhiza
Source: MapMan bin assignment (PLAZA 5.0)

Genes assigned to this bin (3):
- Spipo13G0008500
- Spipo14G0018800
- Spipo26G0004400

MapMan bin: Vesicle trafficking > post-Golgi trafficking > vacuolar protein sorting > regulatory factor (COV1)
Identifier: 22.3.3.3
Parent bin: Vesicle trafficking > post-Golgi trafficking > vacuolar protein sorting
